# PTH2R
Organism: Sus scrofa

Ligands in cell-cell communication lists:
- PTH (Parathyroid hormone): listed by ConnectomeDB2025; inferred from the human pair; PMID 7797535, 9482662
- PTH2: listed by ConnectomeDB2025; inferred from the human pair; PMID 10854439, 11159842, 11602681
- PTHLH: listed by ConnectomeDB2025; inferred from the human pair; PMID 8702701